DNA replication in Cryobacterium fucosi

Class: Genetic information processing. Proteins placed by automatic annotation (unreviewed entries).

Member: ribonucleoside-diphosphate reductase (EC 1.17.4.1). Genes: nrdF (E3T48_13390, A0A4R9B2V7), nrdE (E3T48_13385, A0A4R9B312)
  a 2'-deoxyribonucleoside 5'-diphosphate + [thioredoxin]-disulfide + H2O = a ribonucleoside 5'-diphosphate + [thioredoxin]-dithiol [RHEA:23252]
